Folate biosynthesis - Nautilia sp. PV-1
KEGG pathway nap00790
Organism: Nautilia sp. PV-1 (Prokaryotes > Bacteria > Campylobacterota > Nautilia)
The steps and any description are KEGG's general ones. This genome's genes are matched to them by orthology.
Class: Metabolism > Metabolism of cofactors and vitamins

[PreQ1 biosynthesis, GTP => 7-Aminomethyl-7-deazaguanine (module M00988, complete in this genome)]
1) GTP => Formamidopyrimidine nucleoside triphosphate. GTP + H2O <=> Formamidopyrimidine nucleoside triphosphate (R00428, EC 3.5.4.16). Catalysed by GTP cyclohydrolase IA: folE (C3L23_08955); GTP cyclohydrolase I: C3L23_07615.
2) Formamidopyrimidine nucleoside triphosphate => 2,5-Diaminopyrimidine nucleoside triphosphate. Formamidopyrimidine nucleoside triphosphate + H2O <=> 2,5-Diaminopyrimidine nucleoside triphosphate + Formate (R05046, EC 3.5.4.16). Catalysed by GTP cyclohydrolase IA: folE; GTP cyclohydrolase I: C3L23_07615.
3) 2,5-Diaminopyrimidine nucleoside triphosphate <=> 2,5-Diamino-6-(5'-triphosphoryl-3',4'-trihydroxy-2'-oxopentyl)-amino-4-oxopyrimidine (R05048, EC 3.5.4.16). Catalysed by GTP cyclohydrolase IA: folE; GTP cyclohydrolase I: C3L23_07615.
4) 2,5-Diamino-6-(5'-triphosphoryl-3',4'-trihydroxy-2'-oxopentyl)-amino-4-oxopyrimidine => 7,8-Dihydroneopterin 3'-triphosphate. 7,8-Dihydroneopterin 3'-triphosphate + H2O <=> 2,5-Diamino-6-(5'-triphosphoryl-3',4'-trihydroxy-2'-oxopentyl)-amino-4-oxopyrimidine (R04639, EC 3.5.4.16). Catalysed by GTP cyclohydrolase IA: folE; GTP cyclohydrolase I: C3L23_07615.
5) 7,8-Dihydroneopterin 3'-triphosphate => 6-Carboxy-5,6,7,8-tetrahydropterin. 7,8-Dihydroneopterin 3'-triphosphate + H2O <=> 6-Carboxy-5,6,7,8-tetrahydropterin + Acetaldehyde + Triphosphate (R09959, EC 4.1.2.50). Catalysed by 6-pyruvoyltetrahydropterin/6-carboxytetrahydropterin synthase: C3L23_02080.
6) 6-Carboxy-5,6,7,8-tetrahydropterin => 7-Carboxy-7-carbaguanine. 6-Carboxy-5,6,7,8-tetrahydropterin <=> 7-Carboxy-7-carbaguanine + Ammonia (R10002, EC 4.3.99.3). Catalysed by 7-carboxy-7-deazaguanine synthase: C3L23_02075.
7) 7-Carboxy-7-carbaguanine => 7-Cyano-7-carbaguanine. 2 ATP + Ammonia + 7-Carboxy-7-carbaguanine <=> 2 AMP + 2 Diphosphate + 7-Cyano-7-carbaguanine (R09978, EC 6.3.4.20). Catalysed by 7-cyano-7-deazaguanine synthase: queC (C3L23_04100).
8) 7-Cyano-7-carbaguanine => 7-Aminomethyl-7-carbaguanine. 7-Aminomethyl-7-carbaguanine + 2 NADP+ <=> 7-Cyano-7-carbaguanine + 2 NADPH + 2 H+ (R07605, EC 1.7.1.13). Catalysed by 7-cyano-7-deazaguanine reductase: C3L23_00020.

[Molybdenum cofactor biosynthesis, GTP => molybdenum cofactor (module M00880, complete in this genome)]
1) GTP => (8S)-3',8-Cyclo-7,8-dihydroguanosine 5'-triphosphate. GTP + S-Adenosyl-L-methionine + Reduced acceptor <=> (8S)-3',8-Cyclo-7,8-dihydroguanosine 5'-triphosphate + 5'-Deoxyadenosine + L-Methionine + Acceptor (R09394, EC 4.1.99.22). Catalysed by GTP 3',8-cyclase: C3L23_01965.
2) (8S)-3',8-Cyclo-7,8-dihydroguanosine 5'-triphosphate => Precursor Z. (8S)-3',8-Cyclo-7,8-dihydroguanosine 5'-triphosphate + H2O <=> Precursor Z + Diphosphate (R11372, EC 4.6.1.17). Catalysed by cyclic pyranopterin monophosphate synthase: moaC (C3L23_01915).
3) Precursor Z => Molybdopterin. Precursor Z + 2 Thiocarboxy-[sulfur-carrier protein] <=> Molybdopterin + 2 Sulfur-carrier protein (R09395, EC 2.8.1.12). Catalysed by molybdopterin synthase catalytic subunit: C3L23_00535.
4) Molybdopterin => Adenylated molybdopterin. ATP + Molybdopterin <=> Diphosphate + Adenylated molybdopterin (R09726, EC 2.7.7.75). Catalysed by molybdopterin adenylyltransferase: C3L23_06350.
5) Adenylated molybdopterin => Molybdoenzyme molybdenum cofactor. Adenylated molybdopterin + Molybdate <=> Molybdoenzyme molybdenum cofactor + AMP + H2O (R09735, EC 2.10.1.1). Catalysed by molybdopterin molybdotransferase: C3L23_00540, C3L23_06815.

[Tetrahydrofolate biosynthesis, GTP => THF (module M00126, partly present)]
1) GTP => Formamidopyrimidine nucleoside triphosphate. Reaction R00428 (folE, C3L23_07615), as in step 1 of module M00988.
2) Formamidopyrimidine nucleoside triphosphate => 2,5-Diaminopyrimidine nucleoside triphosphate. Reaction R05046 (folE, C3L23_07615), as in step 2 of module M00988.
3) 2,5-Diaminopyrimidine nucleoside triphosphate => 2,5-Diamino-6-(5'-triphosphoryl-3',4'-trihydroxy-2'-oxopentyl)-amino-4-oxopyrimidine. Reaction R05048 (folE, C3L23_07615), as in step 3 of module M00988.
4) 2,5-Diamino-6-(5'-triphosphoryl-3',4'-trihydroxy-2'-oxopentyl)-amino-4-oxopyrimidine => 7,8-Dihydroneopterin 3'-triphosphate. Reaction R04639 (folE, C3L23_07615), as in step 4 of module M00988.
5) 7,8-Dihydroneopterin 3'-triphosphate => Dihydroneopterin phosphate. Reaction R04638. No gene is listed for this step.
6) Dihydroneopterin phosphate => 7,8-Dihydroneopterin. Reaction R04621. No gene is listed for this step.
7) 7,8-Dihydroneopterin => 6-(Hydroxymethyl)-7,8-dihydropterin. 7,8-Dihydroneopterin <=> Glycolaldehyde + 6-(Hydroxymethyl)-7,8-dihydropterin (R03504, EC 4.1.2.25). Catalysed by 7,8-dihydroneopterin aldolase/epimerase/oxygenase: C3L23_01025.
8) 6-(Hydroxymethyl)-7,8-dihydropterin => 6-Hydroxymethyl-7,8-dihydropterin diphosphate. ATP + 6-(Hydroxymethyl)-7,8-dihydropterin <=> AMP + 6-Hydroxymethyl-7,8-dihydropterin diphosphate (R03503, EC 2.7.6.3). Catalysed by 2-amino-4-hydroxy-6-hydroxymethyldihydropteridine diphosphokinase: folK (C3L23_07085).
9) From the product of step 7: 6-(Hydroxymethyl)-7,8-dihydropterin => Dihydropteroate. 6-(Hydroxymethyl)-7,8-dihydropterin + 4-Aminobenzoate <=> Dihydropteroate + H2O (R03066, EC 2.5.1.15). Catalysed by dihydropteroate synthase: folP (C3L23_06385).
10) From the product of step 8: 6-Hydroxymethyl-7,8-dihydropterin diphosphate => Dihydropteroate. 6-Hydroxymethyl-7,8-dihydropterin diphosphate + 4-Aminobenzoate <=> Diphosphate + Dihydropteroate (R03067, EC 2.5.1.15). Catalysed by dihydropteroate synthase: folP.
11) Dihydropteroate => Dihydrofolate. ATP + Dihydropteroate + L-Glutamate <=> ADP + Orthophosphate + Dihydrofolate (R02237, EC 6.3.2.12, 6.3.2.17). Catalysed by dihydrofolate synthase / folylpolyglutamate synthase: C3L23_07765.
12) Dihydrofolate <=> Tetrahydrofolate. Reaction R00936 or R00939. No gene is listed for this step.

[Further reactions]
GTP => 2,5-Diamino-6-(5-phospho-D-ribosylamino)pyrimidin-4(3H)-one. GTP + 4 H2O <=> Formate + 2,5-Diamino-6-(5-phospho-D-ribosylamino)pyrimidin-4(3H)-one + 2 Orthophosphate (R00425, EC 3.5.4.25). Catalysed by GTP cyclohydrolase II: ribA (C3L23_02840); 3,4-dihydroxy 2-butanone 4-phosphate synthase / GTP cyclohydrolase II: C3L23_03600.
7,8-Dihydroneopterin 3'-triphosphate => 6-Pyruvoyltetrahydropterin. 7,8-Dihydroneopterin 3'-triphosphate <=> 6-Pyruvoyltetrahydropterin + Triphosphate (R04286, EC 4.2.3.12). Catalysed by 6-pyruvoyltetrahydropterin/6-carboxytetrahydropterin synthase: C3L23_02080.
7,8-Dihydroneopterin => 7,8-Dihydroxanthopterin. 7,8-Dihydroneopterin + Oxygen <=> 7,8-Dihydroxanthopterin + Formate + Glycolaldehyde (R11037, EC 1.13.11.81). Catalysed by 7,8-dihydroneopterin aldolase/epimerase/oxygenase: C3L23_01025.
7,8-Dihydroneopterin <=> 7,8-Dihydromonapterin (R11073, EC 5.1.99.8). Catalysed by 7,8-dihydroneopterin aldolase/epimerase/oxygenase: C3L23_01025.
4-(beta-D-Ribofuranosyl)aniline 5'-phosphate + 6-Hydroxymethyl-7,8-dihydropterin diphosphate => N-[(7,8-Dihydropterin-6-yl)methyl]-4-(beta-D-ribofuranosyl)aniline 5'-phosphate. 6-Hydroxymethyl-7,8-dihydropterin diphosphate + 4-(beta-D-Ribofuranosyl)aniline 5'-phosphate <=> N-[(7,8-Dihydropterin-6-yl)methyl]-4-(beta-D-ribofuranosyl)aniline 5'-phosphate + Diphosphate (R10339, EC 2.5.1.105). Catalysed by 7,8-dihydropterin-6-yl-methyl-4-(beta-D-ribofuranosyl)aminobenzene 5'-phosphate synthase: C3L23_09315.
Tetrahydrofolate <=> THF-L-glutamate. ATP + Tetrahydrofolate + L-Glutamate <=> ADP + Orthophosphate + THF-L-glutamate (R00942, EC 6.3.2.17). Catalysed by dihydrofolate synthase / folylpolyglutamate synthase: C3L23_07765.
Molybdoenzyme molybdenum cofactor => Guanylyl molybdenum cofactor. Molybdoenzyme molybdenum cofactor + GTP <=> Guanylyl molybdenum cofactor + Diphosphate (R11581, EC 2.7.7.77). Catalysed by molybdenum cofactor guanylyltransferase: C3L23_01910.
Chorismate => 4-Amino-4-deoxychorismate. Chorismate + L-Glutamine <=> 4-Amino-4-deoxychorismate + L-Glutamate (R01716, EC 2.6.1.85). Catalysed by para-aminobenzoate synthetase component I: C3L23_02645.
4-Amino-4-deoxychorismate => 4-Aminobenzoate. 4-Amino-4-deoxychorismate <=> 4-Aminobenzoate + Pyruvate (R05553, EC 4.1.3.38). Catalysed by 4-amino-4-deoxychorismate lyase: C3L23_02630.
THF-polyglutamate <=> THF-polyglutamate. ATP + THF-polyglutamate(n) + L-Glutamate <=> ADP + Orthophosphate + THF-polyglutamate(n+1) (R04241, EC 6.3.2.17). Catalysed by dihydrofolate synthase / folylpolyglutamate synthase: C3L23_07765.

[Modules complete in this genome]
Molybdenum cofactor biosynthesis, GTP => molybdenum cofactor (M00880)
PreQ1 biosynthesis, GTP => 7-Aminomethyl-7-deazaguanine (M00988)
